Organism: Desulfitobacterium dichloroeliminans LMG P-21439. Proteins placed by automatic annotation (unreviewed entries).

Sub-pathway: IMP from hypoxanthine
Step 1 of 1: hypoxanthine phosphoribosyltransferase (EC 2.4.2.8). Genes: Desdi_1195 (L0F6X3)
  IMP + diphosphate = hypoxanthine + 5-phospho-alpha-D-ribose 1-diphosphate [RHEA:17973]
  GMP + diphosphate = guanine + 5-phospho-alpha-D-ribose 1-diphosphate [RHEA:25424]

Pathway: IMP biosynthesis via salvage pathway (purine metabolism) in Desulfitobacterium dichloroeliminans LMG P-21439.
